Protoporphyrin-IX biosynthesis in Pontibacter fetidus

Class: Porphyrin-containing compound metabolism. Proteins placed by automatic annotation (unreviewed entries).

Sub-pathway: 5-aminolevulinate from L-glutamyl-tRNA(Glu)
Step 1 of 2: glutamyl-tRNA reductase (EC 1.2.1.70). Genes: hemA (GWO68_15265, A0A6B2H4A5), hemA (GWO68_16245, A0A6B2H8P5)
  (S)-4-amino-5-oxopentanoate + tRNA(Glu) + NADP(+) = L-glutamyl-tRNA(Glu) + NADPH + H(+) [RHEA:12344]
Step 2 of 2: glutamate-1-semialdehyde 2,1-aminomutase (EC 5.4.3.8). Genes: hemL (GWO68_06315, A0A6B2GZQ5)
  (S)-4-amino-5-oxopentanoate = 5-aminolevulinate [RHEA:14265]

Sub-pathway: coproporphyrinogen-III from 5-aminolevulinate
Step 1 of 4: porphobilinogen synthase (EC 4.2.1.24). Genes: hemB (GWO68_11230, A0A6B2H2D9)
  2 5-aminolevulinate = porphobilinogen + 2 H2O + H(+) [RHEA:24064]
Step 4 of 4: uroporphyrinogen decarboxylase (EC 4.1.1.37). Genes: hemE (GWO68_01310, A0A6B2GX35)
  uroporphyrinogen III + 4 H(+) = coproporphyrinogen III + 4 CO2 [RHEA:19865]

Sub-pathway: protoporphyrinogen-IX from coproporphyrinogen-III (AdoMet route)
Step 1 of 1: coproporphyrinogen dehydrogenase (EC 1.3.98.3). Genes: hemN (GWO68_07955, A0A6B2H596)
  coproporphyrinogen III + 2 S-adenosyl-L-methionine = protoporphyrinogen IX + 2 5'-deoxyadenosine + 2 L-methionine + 2 CO2 [RHEA:15425]

Sub-pathway: protoporphyrin-IX from protoporphyrinogen-IX
Step 1 of 1. Genes: GWO68_07960 (A0A6B2H682)
  protoporphyrinogen IX + 3 A = protoporphyrin IX + 3 AH2 [RHEA:62000]
